Organism: Quercus suber
Source: CorkoakCyc enzyme list, placed on PMN pathways by enzyme name (computationally predicted pathway/genome database)

Steps:
1. (7,8-dihydropterin-6-yl)methyl diphosphate + 4-aminobenzoate => 7,8-dihydropteroate + diphosphate (EC 2.5.1.15)
   enzyme: dihydropteroate synthase, encoded by LOC112002795, LOC111989849, LOC111993384, LOC112009576, LOC111983393
2. L-glutamate + 7,8-dihydropteroate + ATP => H+ + 7,8-dihydrofolate monoglutamate + phosphate + ADP (EC 6.3.2.12)
   enzyme: dihydrofolate synthetase, encoded by LOC112020235, LOC112011275, LOC111987913, LOC112015930, LOC112015933
3. a 7,8-dihydrofolate + NADPH + H+ => a tetrahydrofolate + NADP+ (EC 1.5.1.3)
   enzyme: dihydrofolate reductase, encoded by LOC112021866, LOC112023779, LOC111997045, LOC112011045, LOC111986005, LOC112039302, LOC112040416

Genes (17): LOC112002795, LOC111989849, LOC111993384, LOC112009576, LOC111983393, LOC112020235, LOC112011275, LOC111987913, LOC112015930, LOC112015933, LOC112021866, LOC112023779, LOC111997045, LOC112011045, LOC111986005, LOC112039302, LOC112040416

The pathway described above is: tetrahydrofolate biosynthesis I

Identifier: PWY-6614
Synonyms: folic acid biosynthesis I; folate biosynthesis I; THF biosynthesis I
Pathway class: Folate Biosynthesis
Linked pathways: 5,6,7,8-tetrahydrofolate -> folate polyglutamylation; (7,8-dihydropterin-6-yl)methyl diphosphate -> 6-hydroxymethyl-dihydropterin diphosphate biosynthesis I; 4-aminobenzoate -> 4-aminobenzoate biosynthesis; a tetrahydrofolate -> folate polyglutamylation
Evidence in the reference record: experimental

Summary (from the reference record of this pathway):
General Background Tetrahydrofolate (vitamin B9) and its derivatives, commonly termed folates, are essential cofactors that facilitate the transfer of one-carbon units from donor molecules into important biosynthetic pathways leading to methionine, purine, and pyrimidine biosynthesis. Folates also mediate the interconversion of serine and glycine, play a role in histidine catabolism [PMID 11001804], and in plants are also involved in photorespiration, amino acid metabolism and chloroplastic protein biosynthesis [PMID 11960743] [PMID 12644692]. Folates are abundant in green leaves, and folic acid was initially isolated from a large amount (four tons) of spinach leaves. The name folate is derived from the Latin folium (leaf) [PMID 3067148]. Folates are modified by the addition of glutamate moieties conjugated one to another via a series of γ-glutamyl links to form an oligo-γ-glutamyl tail. The polyglutamylated forms are usually preferred by the enzymes that use folates since the turnover rate of those compounds is markedly increased [PMID 9190084]. In addition, in eukaryotic cells the glutamylated forms of folate facilitate the retention of the vitamin within the cell and its subcellular compartments [PMID 1916088]. The product of this pathway, tetrahydropteroyl mono-L-glutamate (tetrahydropteroylmonoglutamate, H4PteGlu1, THF), is merely the parent structure of this large family of coenzymes. Members of the family differ in the oxidation state of the pteridine ring, the character of the one-carbon substituent at the N5 and N10 positions (see folate transformations I), and the number of conjugated glutamate residues (see folate polyglutamylation). About This Pathway This pathway for the de novo biosynthesis of folates is found in bacteria, fungi, and plants. Folates are tripartite molecules and are made up of a pterin, 4-aminobenzoate and L-glutamate moieties. The first two are synthesized from GTP and chorismate, respectively (see pathway 6-hydroxymethyl-dihydropterin diphosphate biosynthesis I for the biosynthesis of the former). The consecutive action of the FolK, FolP, FolC, and FolA enzymes finally produces the final product, tetrahydropteroyl mono-L-glutamate [PMID 12039964]. In plants the pterin moiety is formed from GTP in the cytosol, which couples to pABA (synthesized in plastids) in mitochondria followed by subsequent glutamylation and reduction steps which may take place in cytosol, mitochondria and plastids [PMID 11960743, 11752472]. The recent discovery that folylpolyglutamate synthases are present in cytosol, mitochondria and plastids with each of them encoded by a different gene in Arabidopsis thaliana [PMID 11752472] points to the fact that at least parts of the pathway can be carried out independently in those compartments. In addition to the de novo pathway, many organisms also possess salvage pathways that are used to re-synthesize tetrahydrofolate from breakdown products of folates in the cell, such as 5 or 10-formyl-tetrahydrofolate. About Folates In Animals While plants and many microorganisms can synthesize folate coenzymes by the de novo synthesis pathway, vertebrates are absolutely dependent on nutritional sources, making folate a vitamin. Food folates exist mainly as N5-methyl-tetrahydropteroyl mono-L-glutamate (5-methyl-H4PteGlun) and 10-formyl-tetrahydrofolate mono-L-glutamate (formyl-H4PteGlun) [PMID 405403]. Polyglutamyl folates are hydrolyzed to folylmonoglutamates by γ-glutamyl hydrolase, and metabolized within the enterocyte into 5-methyl-H4PteGlu1. This monoglutamyl folate coenzyme is the plasma form of the vitamin [PMID 13906633, 2736319], and is transported to peripheral tissues where it is demethylated by the vitamin B12-dependent folylpolyglutamate γ-glutamyl hydrolase to monoglutamyl tetrahydrofolate (H4PteGlu1). Insufficient supply of the vitamin in vertebrates leads to anemia in adults, and has been shown to cause neural tube malformation in human embryos [PMID 11744531]. In addition, folate defficiency has been linked to a number of other birth defects, several types of cancer, dementia, affective disorders, Down's syndrom, and serious conditions affecting pregnancy outcome (for a review, see [PMID 11001804]).
